One subsystem of EMBL GEMs Clostridium acetireducens DSM 10703, a genome-scale metabolic model of Clostridium acetireducens DSM 10703: 3 reactions and 3 genes.
The model file names no subsystems; reactions are grouped by the subsystem or pathway that their identifiers have in BiGG, VMH, KEGG or MetaCyc, so a group may be only a fragment of its pathway.

reaction | equation | compartment | EC | gene rule | PMID
Methylglyoxal synthase | Dihydroxyacetone phosphate => Methylglyoxal + Phosphate | cytosol | 4.2.3.3 | WP_070109384.1 or WP_070110871.1 (can also be spontaneous) | -
Lactoylglutathione lyase | Reduced glutathione + Methylglyoxal => (R)-S-Lactoylglutathione | cytosol | 4.4.1.5 | - | -
Hydroxyacylglutathione hydrolase | H2O + (R)-S-Lactoylglutathione => Reduced glutathione + H+ + D-Lactate | cytosol | 3.1.2.6 | WP_070110827.1 | -

Genes: WP_070110827.1, WP_070109384.1, WP_070110871.1

Subsystem: Methylglyoxal Metabolism